MapMan bin: Protein translocation > nucleus > nucleocytoplasmic transport > nuclear pore complex (NPC) > nuclear basket
Species: Triticum turgidum
Database: MapMan bin assignment (PLAZA 5.0)
Identifier: 23.5.1.1.5
Parent bin: Protein translocation > nucleus > nucleocytoplasmic transport > nuclear pore complex (NPC)
Child terms with annotated genes: Protein translocation > nucleus > nucleocytoplasmic transport > nuclear pore complex (NPC) > nuclear basket > nucleoporin (NUP50) (4); Protein translocation > nucleus > nucleocytoplasmic transport > nuclear pore complex (NPC) > nuclear basket > nucleoporin (NUA) (2); Protein translocation > nucleus > nucleocytoplasmic transport > nuclear pore complex (NPC) > nuclear basket > nucleoporin (NUP1/NUP136) (4)

Protein translocation > nucleus > nucleocytoplasmic transport > nuclear pore complex (NPC) > nuclear basket > nucleoporin (NUP50) (4):
TRITD1Av1G144040 TRITD1Bv1G136110 TRITD7Av1G239430 TRITD7Bv1G188790

Protein translocation > nucleus > nucleocytoplasmic transport > nuclear pore complex (NPC) > nuclear basket > nucleoporin (NUA) (2):
TRITD6Av1G190690 TRITD6Bv1G181600

Protein translocation > nucleus > nucleocytoplasmic transport > nuclear pore complex (NPC) > nuclear basket > nucleoporin (NUP1/NUP136) (4):
TRITD5Av1G086340, TRITD5Av1G215620, TRITD5Bv1G055250, TRITD5Bv1G212010
